# GLYCOSYLTRANSFERASES_GT75

Organism: Gossypium arboreum
Source: PlantGSEA

GT75 GlycosylTransferases

Genes (11):
Cotton_A_30108, Cotton_A_22302, Cotton_A_31977, Cotton_A_19130, Cotton_A_38053, Cotton_A_40714, Cotton_A_40980, Cotton_A_12497, Cotton_A_30662, Cotton_A_27635, Cotton_A_17250
